MapMan bin: Photosynthesis > photophosphorylation > photosystem II > assembly > regulatory protein (Psb27)
Species: Amborella trichopoda
Database: MapMan bin assignment (PLAZA 5.0)
Identifier: 1.1.1.3.8
Parent bin: Photosynthesis > photophosphorylation > photosystem II > assembly

Genes assigned to this bin (1):
- ATR0693G305
